Pathway: Phosphatidylinositol signaling system - Paralichthys olivaceus (Japanese flounder)
KEGG pathway pov04070
Organism: Paralichthys olivaceus (Japanese flounder) (Eukaryotes > Animals > Fishes > other Teleostei)
Derived from the reference map by orthology, which does not show that the pathway is active here.
Class: Environmental Information Processing > Signal transduction

## Reactions
* myo-Inositol + CDP-diacylglycerol => 1-Phosphatidyl-D-myo-inositol. CDP-diacylglycerol + myo-Inositol <=> CMP + 1-Phosphatidyl-D-myo-inositol (R01802, EC 2.7.8.11). Catalysed by CDP-diacylglycerol--inositol 3-phosphatidyltransferase: cdipt (109647569).
* 1-Phosphatidyl-D-myo-inositol => 1,2-Diacyl-sn-glycerol + Inositol 1-phosphate. 1-Phosphatidyl-D-myo-inositol + H2O <=> Inositol 1-phosphate + 1,2-Diacyl-sn-glycerol (R03332, EC 3.1.4.11). Catalysed by phosphatidylinositol phospholipase C, gamma-1: 109635039, plcg1 (109635202), 109644530; phosphatidylinositol phospholipase C, delta: plcd3b (109626736), plcd1a (109629819), plcd3a (109634034), plcd4b (109637315), 109640476; phosphatidylinositol phospholipase C, beta: plcb2 (109627890), plcb1l (109632377), plcb4 (109632378), plcb3 (109634719); phosphatidylinositol phospholipase C, gamma-2: plcg2 (109641214); phosphatidylinositol phospholipase C, epsilon: plce1 (109627036); phosphatidylinositol phospholipase C, zeta: 109624087.
* 1,2-Diacyl-sn-glycerol => Phosphatidate. ATP + 1,2-Diacyl-sn-glycerol <=> ADP + Phosphatidate (R02240, EC 2.7.1.107). Catalysed by diacylglycerol kinase (ATP): dgkb (109639797), dgkaa (109640603), dgki (109640709), dgkg (109643705), 109645181.
* Phosphatidate => CDP-diacylglycerol. CTP + Phosphatidate <=> Diphosphate + CDP-diacylglycerol (R01799, EC 2.7.7.41). Catalysed by phosphatidate cytidylyltransferase: cds2 (109633838).
* 1-Phosphatidyl-D-myo-inositol => 1-Phosphatidyl-1D-myo-inositol 4-phosphate. ATP + 1-Phosphatidyl-D-myo-inositol <=> ADP + 1-Phosphatidyl-1D-myo-inositol 4-phosphate (R03361, EC 2.7.1.67). Catalysed by phosphatidylinositol 4-kinase A: pi4kaa (109626422), pi4kab (109637086); phosphatidylinositol 4-kinase type 2: pi4k2b (109627698), pi4k2a (109642487); phosphatidylinositol 4-kinase B: 109645647, pi4kb (109646076).
* 1-Phosphatidyl-1D-myo-inositol 4-phosphate => 1-Phosphatidyl-D-myo-inositol 4,5-bisphosphate. ATP + 1-Phosphatidyl-1D-myo-inositol 4-phosphate <=> ADP + 1-Phosphatidyl-D-myo-inositol 4,5-bisphosphate (R03469, EC 2.7.1.68). Catalysed by 1-phosphatidylinositol-4-phosphate 5-kinase: pip5k1ca (109625456), 109633444, 109637903, pip5k1bb (109638121), 109638809, pip5k1ba (109640901).
* 1-Phosphatidyl-D-myo-inositol 4,5-bisphosphate => D-myo-Inositol 1,4,5-trisphosphate + 1,2-Diacyl-sn-glycerol. 1-Phosphatidyl-D-myo-inositol 4,5-bisphosphate + H2O <=> D-myo-Inositol 1,4,5-trisphosphate + 1,2-Diacyl-sn-glycerol (R03435, EC 3.1.4.11). Catalysed by phosphatidylinositol phospholipase C, gamma-1: 109635039, plcg1, 109644530; phosphatidylinositol phospholipase C, delta: plcd3b, plcd1a, plcd3a, plcd4b, 109640476; phosphatidylinositol phospholipase C, beta: plcb2, plcb1l, plcb4, plcb3; phosphatidylinositol phospholipase C, gamma-2: plcg2; phosphatidylinositol phospholipase C, epsilon: plce1; phosphatidylinositol phospholipase C, zeta: 109624087.
* D-myo-Inositol 1,4,5-trisphosphate => 1D-myo-Inositol 1,4-bisphosphate. D-myo-Inositol 1,4,5-trisphosphate + H2O <=> 1D-myo-Inositol 1,4-bisphosphate + Orthophosphate (R03394, EC 3.1.3.56). Catalysed by inositol polyphosphate 5-phosphatase INPP5A: inpp5a (109629471), inpp5l (109633640).
* 1D-myo-Inositol 1,4-bisphosphate => myo-Inositol 4-phosphate. 1D-myo-Inositol 1,3,4-trisphosphate + H2O <=> D-myo-Inositol 3,4-bisphosphate + Orthophosphate (R03427, EC 3.1.3.57). Catalysed by inositol polyphosphate 1-phosphatase: inpp1 (109629125).
* D-myo-Inositol 1,4,5-trisphosphate => 1D-myo-Inositol 1,3,4,5-tetrakisphosphate. ATP + D-myo-Inositol 1,4,5-trisphosphate <=> ADP + 1D-myo-Inositol 1,3,4,5-tetrakisphosphate (R03433, EC 2.7.1.127). Catalysed by 1D-myo-inositol-triphosphate 3-kinase: itpka (109627837), itpkcb (109630364), itpkb (109632282), 109636960, itpkca (109647093).
* 1D-myo-Inositol 1,3,4,5-tetrakisphosphate => 1D-myo-Inositol 1,3,4-trisphosphate. 1D-myo-Inositol 1,3,4,5-tetrakisphosphate + H2O <=> 1D-myo-Inositol 1,3,4-trisphosphate + Orthophosphate (R03430, EC 3.1.3.56). Catalysed by inositol polyphosphate 5-phosphatase INPP5A: inpp5a, inpp5l.
* 1D-myo-Inositol 1,3,4-trisphosphate => D-myo-Inositol 3,4-bisphosphate. 1D-myo-Inositol 1,4-bisphosphate + H2O <=> myo-Inositol 4-phosphate + Orthophosphate (R03393, EC 3.1.3.57). Catalysed by inositol polyphosphate 1-phosphatase: inpp1.
* 1D-myo-Inositol 1,3,4-trisphosphate => 1D-myo-Inositol 1,3,4,6-tetrakisphosphate. ATP + 1D-myo-Inositol 1,3,4-trisphosphate <=> ADP + 1D-myo-Inositol 1,3,4,6-tetrakisphosphate (R03429, EC 2.7.1.159). Catalysed by inositol-1,3,4-trisphosphate 5/6-kinase / inositol-tetrakisphosphate 1-kinase: itpk1b (109647265).
* 1D-myo-Inositol 1,3,4,6-tetrakisphosphate => 1D-myo-Inositol 1,3,4,5,6-pentakisphosphate. ATP + 1D-myo-Inositol 1,3,4,6-tetrakisphosphate <=> ADP + 1D-myo-Inositol 1,3,4,5,6-pentakisphosphate (R03478, EC 2.7.1.140). Catalysed by inositol-polyphosphate multikinase: ipmkb (109627029).
* 1D-myo-Inositol 1,3,4,5,6-pentakisphosphate => Phytic acid. Phytic acid + ADP <=> 1D-myo-Inositol 1,3,4,5,6-pentakisphosphate + ATP (R05202, EC 2.7.1.158). Catalysed by inositol-pentakisphosphate 2-kinase: ippk (109644337).
* Phytic acid => 1-Diphosinositol pentakisphosphate. ATP + Phytic acid <=> ADP + 1-Diphosinositol pentakisphosphate (R05799, EC 2.7.4.24). Catalysed by inositol-hexakisphosphate/diphosphoinositol-pentakisphosphate 1-kinase: ppip5k1a (109641803).
* 1-Diphosinositol pentakisphosphate => 1D-myo-Inositol 1,5-bis(diphosphate) 2,3,4,6-tetrakisphosphate. ATP + 1-Diphosinositol pentakisphosphate <=> ADP + 1D-myo-Inositol 1,5-bis(diphosphate) 2,3,4,6-tetrakisphosphate (R10548, EC 2.7.4.21). Catalysed by inositol-hexakisphosphate 5-kinase: 109628907.
* Phytic acid => 5-PP-InsP5. ATP + Phytic acid <=> ADP + 5-PP-InsP5 (R09087, EC 2.7.4.21). Catalysed by inositol-hexakisphosphate 5-kinase: 109628907.
* 5-PP-InsP5 => 1D-myo-Inositol 1,5-bis(diphosphate) 2,3,4,6-tetrakisphosphate. ATP + 5-PP-InsP5 <=> ADP + 1D-myo-Inositol 1,5-bis(diphosphate) 2,3,4,6-tetrakisphosphate (R08964, EC 2.7.4.24). Catalysed by inositol-hexakisphosphate/diphosphoinositol-pentakisphosphate 1-kinase: ppip5k1a.
* 1D-myo-Inositol 1,3,4-trisphosphate => D-myo-Inositol 1,3-bisphosphate. 1D-myo-Inositol 1,3,4-trisphosphate + H2O <=> D-myo-Inositol 1,3-bisphosphate + Orthophosphate (R10950, EC 3.1.3.66). Catalysed by inositol polyphosphate-4-phosphatase: inpp4b (109638366).
* D-myo-Inositol 1,3-bisphosphate => Inositol 1-phosphate. D-myo-Inositol 1,3-bisphosphate + H2O <=> Inositol 1-phosphate + Orthophosphate (R03330, EC 3.1.3.64). Catalysed by myotubularin: mtm1 (109642185), mtm1 (109644736).
* 1D-myo-Inositol 1,3,4,5-tetrakisphosphate => 1D-myo-Inositol 1,3,4,5,6-pentakisphosphate. ATP + 1D-myo-Inositol 1,3,4,5-tetrakisphosphate <=> ADP + 1D-myo-Inositol 1,3,4,5,6-pentakisphosphate (R10953, EC 2.7.1.151). Catalysed by inositol-polyphosphate multikinase: ipmkb.
* D-myo-Inositol 1,4,5-trisphosphate => 1D-myo-Inositol 1,4,5,6-tetrakisphosphate. ATP + D-myo-Inositol 1,4,5-trisphosphate <=> ADP + 1D-myo-Inositol 1,4,5,6-tetrakisphosphate (R05800, EC 2.7.1.151). Catalysed by inositol-polyphosphate multikinase: ipmkb.
* 1D-myo-Inositol 1,4,5,6-tetrakisphosphate => 1D-myo-Inositol 1,3,4,5,6-pentakisphosphate. ATP + 1D-myo-Inositol 1,4,5,6-tetrakisphosphate <=> ADP + 1D-myo-Inositol 1,3,4,5,6-pentakisphosphate (R05801, EC 2.7.1.151). Catalysed by inositol-polyphosphate multikinase: ipmkb.
* 1-Phosphatidyl-D-myo-inositol 4,5-bisphosphate => 1-Phosphatidyl-1D-myo-inositol 4-phosphate. 1-Phosphatidyl-D-myo-inositol 4,5-bisphosphate + H2O <=> 1-Phosphatidyl-1D-myo-inositol 4-phosphate + Orthophosphate (R04404, EC 3.1.3.36). Catalysed by inositol polyphosphate 5-phosphatase INPP5B/F: ocrl (109627293), inpp5b (109633526); inositol polyphosphate 5-phosphatase INPP5E: inpp5e (109637072); synaptojanin: synj1 (109635830).
* 1-Phosphatidyl-1D-myo-inositol 4-phosphate => 1-Phosphatidyl-1D-myo-inositol 3,4-bisphosphate. ATP + 1-Phosphatidyl-1D-myo-inositol 4-phosphate <=> ADP + 1-Phosphatidyl-1D-myo-inositol 3,4-bisphosphate (R05795, EC 2.7.1.154). Catalysed by phosphatidylinositol-4-phosphate 3-kinase: pik3c2g (109623667), pik3c2a (109624395); phosphoinositide-3-kinase regulatory subunit alpha/beta/delta: pik3r1 (109626360), 109636617, pik3r2 (109638609), pik3r3b (109642569), 109646274.
* 1-Phosphatidyl-1D-myo-inositol 3,4-bisphosphate => 1-Phosphatidyl-1D-myo-inositol 3-phosphate. D-myo-Inositol 3,4-bisphosphate + H2O <=> 1D-myo-Inositol 3-phosphate + Orthophosphate (R04372, EC 3.1.3.66). Catalysed by inositol polyphosphate-4-phosphatase: inpp4b.
* 1-Phosphatidyl-1D-myo-inositol 3-phosphate => 1-Phosphatidyl-D-myo-inositol. 1-Phosphatidyl-1D-myo-inositol 3-phosphate + H2O <=> 1-Phosphatidyl-D-myo-inositol + Orthophosphate (R03363, EC 3.1.3.64, 3.1.3.67). Catalysed by myotubularin: mtm1; phosphatidylinositol-3,4,5-trisphosphate 3-phosphatase and dual-specificity protein phosphatase PTEN: pten (109634811), ptenb (109644901).
* 1-Phosphatidyl-D-myo-inositol => 1-Phosphatidyl-1D-myo-inositol 3-phosphate. ATP + 1-Phosphatidyl-D-myo-inositol <=> ADP + 1-Phosphatidyl-1D-myo-inositol 3-phosphate (R03362, EC 2.7.1.137, 2.7.1.154). Catalysed by phosphatidylinositol 3-kinase: pik3c3 (109634829); phosphatidylinositol-4-phosphate 3-kinase: pik3c2g, pik3c2a; phosphoinositide-3-kinase regulatory subunit alpha/beta/delta: pik3r1, 109636617, pik3r2, pik3r3b, 109646274.
* 1-Phosphatidyl-1D-myo-inositol 3-phosphate => 1-Phosphatidyl-1D-myo-inositol 3,5-bisphosphate. ATP + 1-Phosphatidyl-1D-myo-inositol 3-phosphate <=> ADP + 1-Phosphatidyl-1D-myo-inositol 3,5-bisphosphate (R05802, EC 2.7.1.150). Catalysed by 1-phosphatidylinositol-3-phosphate 5-kinase: pikfyve (109640967).
* 1-Phosphatidyl-1D-myo-inositol 3,5-bisphosphate => 1-Phosphatidyl-1D-myo-inositol 5-phosphate. 1-Phosphatidyl-1D-myo-inositol 3,5-bisphosphate + H2O <=> 1-Phosphatidyl-1D-myo-inositol 5-phosphate + Orthophosphate (R10928, EC 3.1.3.95). Catalysed by myotubularin: mtm1; myotubularin-related protein 1/2: mtmr2 (109628770), mtmr1a (109641783); myotubularin-related protein 3/4: mtmr4 (109628631), mtmr3 (109633793); myotubularin-related protein 6/7/8: 109627732, mtmr7a (109628430), mtmr6 (109629864); myotubularin-related protein 14: mtmr14 (109629009).
* 1-Phosphatidyl-1D-myo-inositol 5-phosphate => 1-Phosphatidyl-D-myo-inositol 4,5-bisphosphate. ATP + 1-Phosphatidyl-1D-myo-inositol 5-phosphate <=> ADP + 1-Phosphatidyl-D-myo-inositol 4,5-bisphosphate (R05803, EC 2.7.1.149). Catalysed by 1-phosphatidylinositol-5-phosphate 4-kinase: pip4k2b (109627573), 109629084, pip4k2aa (109629746), pip4k2ca (109647065).
* 1-Phosphatidyl-D-myo-inositol 4,5-bisphosphate => Phosphatidylinositol-3,4,5-trisphosphate. ATP + 1-Phosphatidyl-D-myo-inositol 4,5-bisphosphate <=> ADP + Phosphatidylinositol-3,4,5-trisphosphate (R04545, EC 2.7.1.153). Catalysed by phosphatidylinositol-4,5-bisphosphate 3-kinase catalytic subunit alpha/beta/delta: pik3cd (109630509), pik3cb (109634439), 109639237, 109640251, 109642929; phosphoinositide-3-kinase regulatory subunit alpha/beta/delta: pik3r1, 109636617, pik3r2, pik3r3b, 109646274.
* Phosphatidylinositol-3,4,5-trisphosphate => 1-Phosphatidyl-D-myo-inositol 4,5-bisphosphate. Phosphatidylinositol-3,4,5-trisphosphate + H2O <=> 1-Phosphatidyl-D-myo-inositol 4,5-bisphosphate + Orthophosphate (R04513, EC 3.1.3.67). Catalysed by phosphatidylinositol-3,4,5-trisphosphate 3-phosphatase and dual-specificity protein phosphatase PTEN: pten, ptenb.
* 1-Phosphatidyl-D-myo-inositol 4,5-bisphosphate => 1-Phosphatidyl-1D-myo-inositol 5-phosphate. 1-Phosphatidyl-D-myo-inositol 4,5-bisphosphate + H2O <=> 1-Phosphatidyl-1D-myo-inositol 5-phosphate + Orthophosphate (R08981, EC 3.1.3.78). Catalysed by phosphatidylinositol-4,5-bisphosphate 4-phosphatase: pip4p2 (109631912), pip4p1a (109645994), 109647653.
* Phosphatidylinositol-3,4,5-trisphosphate => 1-Phosphatidyl-1D-myo-inositol 3,4-bisphosphate. Phosphatidylinositol-3,4,5-trisphosphate + H2O <=> 1-Phosphatidyl-1D-myo-inositol 3,4-bisphosphate + Orthophosphate (R09827, EC 3.1.3.36, 3.1.3.86). Catalysed by inositol polyphosphate 5-phosphatase INPP5B/F: ocrl, inpp5b; phosphatidylinositol-3,4,5-trisphosphate 5-phosphatase 1: inpp5d (109625285); phosphatidylinositol-3,4,5-trisphosphate 5-phosphatase 2: inppl1b (109625236), inppl1a (109634550); inositol polyphosphate 5-phosphatase INPP5E: inpp5e; synaptojanin: synj1.
* 1-Phosphatidyl-1D-myo-inositol 3,4-bisphosphate => 1-Phosphatidyl-1D-myo-inositol 4-phosphate. 1-Phosphatidyl-1D-myo-inositol 3,4-bisphosphate + H2O <=> 1-Phosphatidyl-1D-myo-inositol 4-phosphate + Orthophosphate (R06875, EC 3.1.3.64). Catalysed by myotubularin: mtm1.
* 1-Phosphatidyl-1D-myo-inositol 4-phosphate => 1,2-Diacyl-sn-glycerol + 1D-myo-Inositol 1,4-bisphosphate. 1-Phosphatidyl-1D-myo-inositol 4-phosphate + H2O <=> 1D-myo-Inositol 1,4-bisphosphate + 1,2-Diacyl-sn-glycerol (R10952, EC 3.1.4.11). Catalysed by phosphatidylinositol phospholipase C, gamma-1: 109635039, plcg1, 109644530; phosphatidylinositol phospholipase C, delta: plcd3b, plcd1a, plcd3a, plcd4b, 109640476; phosphatidylinositol phospholipase C, beta: plcb2, plcb1l, plcb4, plcb3; phosphatidylinositol phospholipase C, gamma-2: plcg2; phosphatidylinositol phospholipase C, epsilon: plce1; phosphatidylinositol phospholipase C, zeta: 109624087.
* 1-Phosphatidyl-1D-myo-inositol 4-phosphate => 1-Phosphatidyl-D-myo-inositol. 1-Phosphatidyl-1D-myo-inositol 4-phosphate + H2O <=> 1-Phosphatidyl-D-myo-inositol + Orthophosphate (R11680, EC 3.1.3.-). Catalysed by phosphatidylinositol 4-phosphatase: sacm1la (109631787); phosphatidylinositol 4-phosphatase: inpp5f (109634019).
* 1-Phosphatidyl-D-myo-inositol => 1-Phosphatidyl-1D-myo-inositol 5-phosphate. ATP + 1-Phosphatidyl-D-myo-inositol <=> ADP + 1-Phosphatidyl-1D-myo-inositol 5-phosphate (R10951, EC 2.7.1.150). Catalysed by 1-phosphatidylinositol-3-phosphate 5-kinase: pikfyve.

## Other genes on the map
* calm1a (109628113): calmodulin [K02183]
* calm3a (109630080): calmodulin [K02183]
* calm1b (109632493): calmodulin [K02183]
* calm2a (109632728): calmodulin [K02183]
* calml4a (109637278): calmodulin-like protein 4 [K02183]
* calml6 (109638542): calmodulin-like protein 6 [K02183]
* calml4b (109648074): calmodulin-like protein 4 [K02183]
* prkcaa (109627602): protein kinase C alpha type isoform X1 [K02677; EC 2.7.11.13]
* itpr1a (109628963): inositol 1,4,5-triphosphate receptor type 1 [K04958]
* itpr1b (109628992): inositol 1,4,5-triphosphate receptor type 1 [K04958]
* itpr2 (109624047): inositol 1,4,5-trisphosphate receptor type 2 [K04959]
* itpr3 (109642872): inositol 1,4,5-triphosphate receptor type 3 [K04960]
* bpnt2 (109645685): Golgi-resident PAP phosphatase [K15759; EC 3.1.3.7]
* 109638270: protein kinase C beta type isoform X1 [K19662; EC 2.7.11.13]
* prkcbb (109639494): protein kinase C beta type-like [K19662; EC 2.7.11.13]
* prkcg (109633056): protein kinase C gamma type-like [K19663; EC 2.7.11.13]
